A KEGG organism pathway
Organism: Pseudomonas amygdali (Prokaryotes > Bacteria > other Gammaproteobacteria > Pseudomonas)
Genes are placed on KEGG's reference pathway by orthology. The organism may not use every step.

Reaction sequence 1
(1) Acetyl-[acyl-carrier protein] + Malonyl-[acyl-carrier protein] => Acetoacetyl-[acp]. Acetyl-[acyl-carrier protein] + Malonyl-[acyl-carrier protein] <=> Acetoacetyl-[acp] + CO2 + Acyl-carrier protein (R04355, EC 2.3.1.179, 2.3.1.41). Catalysed by 3-oxoacyl-[acyl-carrier-protein] synthase I: BKM19_012715, BKM19_003695; 3-oxoacyl-[acyl-carrier-protein] synthase II: BKM19_003680, fabF (BKM19_010730), BKM19_030810.
(2) Acetoacetyl-[acp] <=> (3R)-3-Hydroxybutanoyl-[acyl-carrier protein]. (3R)-3-Hydroxybutanoyl-[acyl-carrier protein] + NADP+ <=> Acetoacetyl-[acp] + NADPH + H+ (R04533, EC 1.1.1.100). Catalysed by 3-oxoacyl-[acyl-carrier protein] reductase: BKM19_004890, BKM19_024045, BKM19_003685, fabG (BKM19_010720), BKM19_023305.
(3) (3R)-3-Hydroxybutanoyl-[acyl-carrier protein] <=> But-2-enoyl-[acyl-carrier protein]. (3R)-3-Hydroxybutanoyl-[acyl-carrier protein] <=> But-2-enoyl-[acyl-carrier protein] + H2O (R04428, EC 4.2.1.59). Catalysed by 3-hydroxyacyl-[acyl-carrier protein] dehydratase / trans-2-decenoyl-[acyl-carrier protein] isomerase: BKM19_012720; 3-hydroxyacyl-[acyl-carrier-protein] dehydratase: fabZ (BKM19_009735).
(4) But-2-enoyl-[acyl-carrier protein] <=> Butyryl-[acp]. Butyryl-[acp] + NAD+ <=> But-2-enoyl-[acyl-carrier protein] + NADH + H+ (R04429, EC 1.3.1.9). Catalysed by enoyl-[acyl-carrier protein] reductase I: BKM19_011020. Alternatively: Butyryl-[acp] + NADP+ <=> But-2-enoyl-[acyl-carrier protein] + NADPH + H+ (R04430, EC 1.3.1.10). Catalysed by enoyl-[acyl-carrier protein] reductase I: BKM19_011020.
(5) Butyryl-[acp] + Malonyl-[acyl-carrier protein] => 3-Oxohexanoyl-[acp]. Butyryl-[acp] + Malonyl-[acyl-carrier protein] <=> 3-Oxohexanoyl-[acp] + CO2 + Acyl-carrier protein (R04952, EC 2.3.1.179, 2.3.1.41). Catalysed by 3-oxoacyl-[acyl-carrier-protein] synthase I: BKM19_012715, BKM19_003695; 3-oxoacyl-[acyl-carrier-protein] synthase II: BKM19_003680, fabF, BKM19_030810.
(6) 3-Oxohexanoyl-[acp] <=> (3R)-3-Hydroxyhexanoyl-[acyl-carrier protein]. (3R)-3-Hydroxyhexanoyl-[acyl-carrier protein] + NADP+ <=> 3-Oxohexanoyl-[acp] + NADPH + H+ (R04953, EC 1.1.1.100). Catalysed by 3-oxoacyl-[acyl-carrier protein] reductase: BKM19_004890, BKM19_024045, BKM19_003685, fabG, BKM19_023305.
(7) (3R)-3-Hydroxyhexanoyl-[acyl-carrier protein] <=> trans-Hex-2-enoyl-[acp]. (3R)-3-Hydroxyhexanoyl-[acyl-carrier protein] <=> trans-Hex-2-enoyl-[acp] + H2O (R04954, EC 4.2.1.59). Catalysed by 3-hydroxyacyl-[acyl-carrier protein] dehydratase / trans-2-decenoyl-[acyl-carrier protein] isomerase: BKM19_012720; 3-hydroxyacyl-[acyl-carrier-protein] dehydratase: fabZ.
(8) trans-Hex-2-enoyl-[acp] <=> Hexanoyl-[acp]. Hexanoyl-[acp] + NAD+ <=> trans-Hex-2-enoyl-[acp] + NADH + H+ (R04955, EC 1.3.1.9). Catalysed by enoyl-[acyl-carrier protein] reductase I: BKM19_011020. Alternatively: Hexanoyl-[acp] + NADP+ <=> trans-Hex-2-enoyl-[acp] + NADPH + H+ (R04956, EC 1.3.1.10). Catalysed by enoyl-[acyl-carrier protein] reductase I: BKM19_011020.
(9) Hexanoyl-[acp] + Malonyl-[acyl-carrier protein] => 3-Oxooctanoyl-[acp]. Hexanoyl-[acp] + Malonyl-[acyl-carrier protein] <=> 3-Oxooctanoyl-[acp] + CO2 + Acyl-carrier protein (R04957, EC 2.3.1.179, 2.3.1.41). Catalysed by 3-oxoacyl-[acyl-carrier-protein] synthase I: BKM19_012715, BKM19_003695; 3-oxoacyl-[acyl-carrier-protein] synthase II: BKM19_003680, fabF, BKM19_030810.
(10) 3-Oxooctanoyl-[acp] <=> (3R)-3-Hydroxyoctanoyl-[acyl-carrier protein]. (3R)-3-Hydroxyoctanoyl-[acyl-carrier protein] + NADP+ <=> 3-Oxooctanoyl-[acp] + NADPH + H+ (R04536, EC 1.1.1.100). Catalysed by 3-oxoacyl-[acyl-carrier protein] reductase: BKM19_004890, BKM19_024045, BKM19_003685, fabG, BKM19_023305.
(11) (3R)-3-Hydroxyoctanoyl-[acyl-carrier protein] <=> trans-Oct-2-enoyl-[acp]. (3R)-3-Hydroxyoctanoyl-[acyl-carrier protein] <=> trans-Oct-2-enoyl-[acp] + H2O (R04537, EC 4.2.1.59). Catalysed by 3-hydroxyacyl-[acyl-carrier protein] dehydratase / trans-2-decenoyl-[acyl-carrier protein] isomerase: BKM19_012720; 3-hydroxyacyl-[acyl-carrier-protein] dehydratase: fabZ.
(12) trans-Oct-2-enoyl-[acp] <=> Octanoyl-[acp]. Octanoyl-[acp] + NAD+ <=> trans-Oct-2-enoyl-[acp] + NADH + H+ (R04958, EC 1.3.1.9). Catalysed by enoyl-[acyl-carrier protein] reductase I: BKM19_011020. Alternatively: Octanoyl-[acp] + NADP+ <=> trans-Oct-2-enoyl-[acp] + NADPH + H+ (R04959, EC 1.3.1.10). Catalysed by enoyl-[acyl-carrier protein] reductase I: BKM19_011020.
(13) Octanoyl-[acp] + Malonyl-[acyl-carrier protein] => 3-Oxodecanoyl-[acp]. Octanoyl-[acp] + Malonyl-[acyl-carrier protein] <=> 3-Oxodecanoyl-[acp] + CO2 + Acyl-carrier protein (R04960, EC 2.3.1.179, 2.3.1.41). Catalysed by 3-oxoacyl-[acyl-carrier-protein] synthase I: BKM19_012715, BKM19_003695; 3-oxoacyl-[acyl-carrier-protein] synthase II: BKM19_003680, fabF, BKM19_030810.
(14) 3-Oxodecanoyl-[acp] <=> (3R)-3-Hydroxydecanoyl-[acyl-carrier protein]. (3R)-3-Hydroxydecanoyl-[acyl-carrier protein] + NADP+ <=> 3-Oxodecanoyl-[acp] + NADPH (R04534, EC 1.1.1.100). Catalysed by 3-oxoacyl-[acyl-carrier protein] reductase: BKM19_004890, BKM19_024045, BKM19_003685, fabG, BKM19_023305.
(15) (3R)-3-Hydroxydecanoyl-[acyl-carrier protein] <=> trans-Dec-2-enoyl-[acp]. (3R)-3-Hydroxydecanoyl-[acyl-carrier protein] <=> trans-Dec-2-enoyl-[acp] + H2O (R04535, EC 4.2.1.59). Catalysed by 3-hydroxyacyl-[acyl-carrier protein] dehydratase / trans-2-decenoyl-[acyl-carrier protein] isomerase: BKM19_012720; 3-hydroxyacyl-[acyl-carrier-protein] dehydratase: fabZ.
(16) trans-Dec-2-enoyl-[acp] <=> Decanoyl-[acp]. Decanoyl-[acp] + NAD+ <=> trans-Dec-2-enoyl-[acp] + NADH + H+ (R04961, EC 1.3.1.9). Catalysed by enoyl-[acyl-carrier protein] reductase I: BKM19_011020. Alternatively: Decanoyl-[acp] + NADP+ <=> trans-Dec-2-enoyl-[acp] + NADPH + H+ (R04962, EC 1.3.1.10). Catalysed by enoyl-[acyl-carrier protein] reductase I: BKM19_011020.
(17) Decanoyl-[acp] + Malonyl-[acyl-carrier protein] => 3-Oxododecanoyl-[acp]. Decanoyl-[acp] + Malonyl-[acyl-carrier protein] <=> 3-Oxododecanoyl-[acp] + CO2 + Acyl-carrier protein (R04963, EC 2.3.1.179, 2.3.1.41). Catalysed by 3-oxoacyl-[acyl-carrier-protein] synthase I: BKM19_012715, BKM19_003695; 3-oxoacyl-[acyl-carrier-protein] synthase II: BKM19_003680, fabF, BKM19_030810.
(18) 3-Oxododecanoyl-[acp] <=> (3R)-3-Hydroxydodecanoyl-[acyl-carrier protein]. (3R)-3-Hydroxydodecanoyl-[acyl-carrier protein] + NADP+ <=> 3-Oxododecanoyl-[acp] + NADPH + H+ (R04964, EC 1.1.1.100). Catalysed by 3-oxoacyl-[acyl-carrier protein] reductase: BKM19_004890, BKM19_024045, BKM19_003685, fabG, BKM19_023305.
(19) (3R)-3-Hydroxydodecanoyl-[acyl-carrier protein] <=> trans-Dodec-2-enoyl-[acp]. (3R)-3-Hydroxydodecanoyl-[acyl-carrier protein] <=> trans-Dodec-2-enoyl-[acp] + H2O (R04965, EC 4.2.1.59). Catalysed by 3-hydroxyacyl-[acyl-carrier protein] dehydratase / trans-2-decenoyl-[acyl-carrier protein] isomerase: BKM19_012720; 3-hydroxyacyl-[acyl-carrier-protein] dehydratase: fabZ.
(20) trans-Dodec-2-enoyl-[acp] <=> Dodecanoyl-[acyl-carrier protein]. Dodecanoyl-[acyl-carrier protein] + NAD+ <=> trans-Dodec-2-enoyl-[acp] + NADH + H+ (R04724, EC 1.3.1.9). Catalysed by enoyl-[acyl-carrier protein] reductase I: BKM19_011020. Alternatively: Dodecanoyl-[acyl-carrier protein] + NADP+ <=> trans-Dodec-2-enoyl-[acp] + NADPH + H+ (R04725, EC 1.3.1.10). Catalysed by enoyl-[acyl-carrier protein] reductase I: BKM19_011020.
(21) Dodecanoyl-[acyl-carrier protein] + Malonyl-[acyl-carrier protein] => 3-Oxotetradecanoyl-[acp]. Dodecanoyl-[acyl-carrier protein] + Malonyl-[acyl-carrier protein] <=> 3-Oxotetradecanoyl-[acp] + CO2 + Acyl-carrier protein (R04726, EC 2.3.1.179, 2.3.1.41). Catalysed by 3-oxoacyl-[acyl-carrier-protein] synthase I: BKM19_012715, BKM19_003695; 3-oxoacyl-[acyl-carrier-protein] synthase II: BKM19_003680, fabF, BKM19_030810.
(22) 3-Oxotetradecanoyl-[acp] <=> (3R)-3-Hydroxytetradecanoyl-[acyl-carrier protein]. (3R)-3-Hydroxytetradecanoyl-[acyl-carrier protein] + NADP+ <=> 3-Oxotetradecanoyl-[acp] + NADPH + H+ (R04566, EC 1.1.1.100). Catalysed by 3-oxoacyl-[acyl-carrier protein] reductase: BKM19_004890, BKM19_024045, BKM19_003685, fabG, BKM19_023305.
(23) (3R)-3-Hydroxytetradecanoyl-[acyl-carrier protein] <=> trans-Tetradec-2-enoyl-[acp]. (3R)-3-Hydroxytetradecanoyl-[acyl-carrier protein] <=> trans-Tetradec-2-enoyl-[acp] + H2O (R04568, EC 4.2.1.59). Catalysed by 3-hydroxyacyl-[acyl-carrier protein] dehydratase / trans-2-decenoyl-[acyl-carrier protein] isomerase: BKM19_012720; 3-hydroxyacyl-[acyl-carrier-protein] dehydratase: fabZ.
(24) trans-Tetradec-2-enoyl-[acp] <=> Tetradecanoyl-[acp]. Tetradecanoyl-[acp] + NAD+ <=> trans-Tetradec-2-enoyl-[acp] + NADH + H+ (R04966, EC 1.3.1.9). Catalysed by enoyl-[acyl-carrier protein] reductase I: BKM19_011020. Alternatively: Tetradecanoyl-[acp] + NADP+ <=> trans-Tetradec-2-enoyl-[acp] + NADPH + H+ (R04967, EC 1.3.1.10). Catalysed by enoyl-[acyl-carrier protein] reductase I: BKM19_011020.
(25) Tetradecanoyl-[acp] + Malonyl-[acyl-carrier protein] => 3-Oxohexadecanoyl-[acp]. Tetradecanoyl-[acp] + Malonyl-[acyl-carrier protein] <=> 3-Oxohexadecanoyl-[acp] + CO2 + Acyl-carrier protein (R04968, EC 2.3.1.179, 2.3.1.41). Catalysed by 3-oxoacyl-[acyl-carrier-protein] synthase I: BKM19_012715, BKM19_003695; 3-oxoacyl-[acyl-carrier-protein] synthase II: BKM19_003680, fabF, BKM19_030810.
(26) 3-Oxohexadecanoyl-[acp] <=> (3R)-3-Hydroxypalmitoyl-[acyl-carrier protein]. (3R)-3-Hydroxypalmitoyl-[acyl-carrier protein] + NADP+ <=> 3-Oxohexadecanoyl-[acp] + NADPH + H+ (R04543, EC 1.1.1.100). Catalysed by 3-oxoacyl-[acyl-carrier protein] reductase: BKM19_004890, BKM19_024045, BKM19_003685, fabG, BKM19_023305.
(27) (3R)-3-Hydroxypalmitoyl-[acyl-carrier protein] <=> trans-Hexadec-2-enoyl-[acp]. (3R)-3-Hydroxypalmitoyl-[acyl-carrier protein] <=> trans-Hexadec-2-enoyl-[acp] + H2O (R04544, EC 4.2.1.59). Catalysed by 3-hydroxyacyl-[acyl-carrier protein] dehydratase / trans-2-decenoyl-[acyl-carrier protein] isomerase: BKM19_012720; 3-hydroxyacyl-[acyl-carrier-protein] dehydratase: fabZ.
(28) trans-Hexadec-2-enoyl-[acp] <=> Hexadecanoyl-[acp]. Hexadecanoyl-[acp] + NAD+ <=> trans-Hexadec-2-enoyl-[acp] + NADH + H+ (R04969, EC 1.3.1.9). Catalysed by enoyl-[acyl-carrier protein] reductase I: BKM19_011020. Alternatively: Hexadecanoyl-[acp] + NADP+ <=> trans-Hexadec-2-enoyl-[acp] + NADPH + H+ (R04970, EC 1.3.1.10). Catalysed by enoyl-[acyl-carrier protein] reductase I: BKM19_011020.

Reaction sequence 2 (genes listed for only part of it)
(1) Acetyl-CoA <=> Malonyl-CoA. ATP + Acetyl-CoA + HCO3- <=> ADP + Orthophosphate + Malonyl-CoA (R00742, EC 6.4.1.2). Catalysed by acetyl-CoA carboxylase, biotin carboxylase subunit: accC (BKM19_016330), accC (BKM19_025785); acetyl-CoA carboxylase carboxyl transferase subunit alpha: BKM19_009760; acetyl-CoA carboxylase carboxyl transferase subunit beta: BKM19_010805; acetyl-CoA carboxylase biotin carboxyl carrier protein: BKM19_016335, BKM19_025780, BKM19_016315; acetyl-CoA/propionyl-CoA/long-chain acyl-CoA carboxylase, biotin carboxylase, biotin carboxyl carrier protein: BKM19_004115.
(2) Malonyl-CoA => Malonyl-[acyl-carrier protein]. Malonyl-CoA + Acyl-carrier protein <=> CoA + Malonyl-[acyl-carrier protein] (R01626, EC 2.3.1.39). Catalysed by [acyl-carrier-protein] S-malonyltransferase: fabD (BKM19_010715).
(3) From the substrate of step 1: Acetyl-CoA => Acetyl-[acyl-carrier protein]. Reaction R01624. No gene is listed for this step.
(4) Acetyl-[acyl-carrier protein] + Malonyl-[acyl-carrier protein] => Acetoacetyl-[acp]. Reaction R04355 (BKM19_012715, BKM19_003695, BKM19_003680, fabF, BKM19_030810), as in step 1 of reaction sequence 1.
  Alternative to steps 3-4: Acetyl-CoA + Malonyl-[acyl-carrier protein] => Acetoacetyl-[acp]. Acetyl-CoA + Malonyl-[acyl-carrier protein] <=> Acetoacetyl-[acp] + CoA + CO2 (R10707, EC 2.3.1.180). Catalysed by 3-oxoacyl-[acyl-carrier-protein] synthase III: BKM19_020305, BKM19_020455.

Further reactions
  Hexadecanoic acid => Palmitoyl-CoA. ATP + Hexadecanoic acid + CoA <=> AMP + Palmitoyl-CoA + Diphosphate (R01280, EC 6.2.1.3). Catalysed by long-chain-fatty-acid---CoA ligase: BKM19_022715, BKM19_022725.
  Acyl-[acyl-carrier protein] + Malonyl-[acyl-carrier protein] => 3-Oxoacyl-[acyl-carrier protein]. Acyl-[acyl-carrier protein] + Malonyl-[acyl-carrier protein] <=> 3-Oxoacyl-[acyl-carrier protein] + CO2 + Acyl-carrier protein (R02768, EC 2.3.1.179, 2.3.1.41). Catalysed by 3-oxoacyl-[acyl-carrier-protein] synthase I: BKM19_012715, BKM19_003695; 3-oxoacyl-[acyl-carrier-protein] synthase II: BKM19_003680, fabF, BKM19_030810.
  3-Oxoacyl-[acyl-carrier protein] <=> (3R)-3-Hydroxyacyl-[acyl-carrier protein]. (3R)-3-Hydroxyacyl-[acyl-carrier protein] + NADP+ <=> 3-Oxoacyl-[acyl-carrier protein] + NADPH + H+ (R02767, EC 1.1.1.100). Catalysed by 3-oxoacyl-[acyl-carrier protein] reductase: BKM19_004890, BKM19_024045, BKM19_003685, fabG, BKM19_023305.
  (3R)-3-Hydroxyacyl-[acyl-carrier protein] <=> trans-2,3-Dehydroacyl-[acyl-carrier protein]. (3R)-3-Hydroxyacyl-[acyl-carrier protein] <=> trans-2,3-Dehydroacyl-[acyl-carrier protein] + H2O (R10208, EC 4.2.1.59). Catalysed by 3-hydroxyacyl-[acyl-carrier protein] dehydratase / trans-2-decenoyl-[acyl-carrier protein] isomerase: BKM19_012720; 3-hydroxyacyl-[acyl-carrier-protein] dehydratase: fabZ.
  trans-2,3-Dehydroacyl-[acyl-carrier protein] <=> Acyl-[acyl-carrier protein]. Acyl-[acyl-carrier protein] + NAD+ <=> trans-2,3-Dehydroacyl-[acyl-carrier protein] + NADH + H+ (R01403, EC 1.3.1.9). Catalysed by enoyl-[acyl-carrier protein] reductase I: BKM19_011020.
  trans-2,3-Dehydroacyl-[acyl-carrier protein] <=> Acyl-[acyl-carrier protein]. Acyl-[acyl-carrier protein] + NADP+ <=> trans-2,3-Dehydroacyl-[acyl-carrier protein] + NADPH + H+ (R01404, EC 1.3.1.10). Catalysed by enoyl-[acyl-carrier protein] reductase I: BKM19_011020.
  Hexadecanoyl-[acp] + Malonyl-[acyl-carrier protein] => 3-Oxostearoyl-[acp]. Hexadecanoyl-[acp] + Malonyl-[acyl-carrier protein] <=> 3-Oxostearoyl-[acp] + Acyl-carrier protein + CO2 (R07762, EC 2.3.1.179, 2.3.1.41). Catalysed by 3-oxoacyl-[acyl-carrier-protein] synthase I: BKM19_012715, BKM19_003695; 3-oxoacyl-[acyl-carrier-protein] synthase II: BKM19_003680, fabF, BKM19_030810.
  3-Oxostearoyl-[acp] <=> (3R)-3-Hydroxyoctadecanoyl-[acyl-carrier protein]. 3-Oxostearoyl-[acp] + NADPH + H+ <=> (3R)-3-Hydroxyoctadecanoyl-[acyl-carrier protein] + NADP+ (R07763, EC 1.1.1.100). Catalysed by 3-oxoacyl-[acyl-carrier protein] reductase: BKM19_004890, BKM19_024045, BKM19_003685, fabG, BKM19_023305.
  (3R)-3-Hydroxyoctadecanoyl-[acyl-carrier protein] <=> (2E)-Octadecenoyl-[acp]. (3R)-3-Hydroxyoctadecanoyl-[acyl-carrier protein] <=> (2E)-Octadecenoyl-[acp] + H2O (R07764, EC 2.3.1.-, 4.2.1.-). Catalysed by 3-hydroxyacyl-[acyl-carrier-protein] dehydratase: fabZ.
  (2E)-Octadecenoyl-[acp] <=> Octadecanoyl-[acyl-carrier protein]. (2E)-Octadecenoyl-[acp] + NADH + H+ <=> Octadecanoyl-[acyl-carrier protein] + NAD+ (R07765, EC 1.3.1.9). Catalysed by enoyl-[acyl-carrier protein] reductase I: BKM19_011020.
  trans-Dec-2-enoyl-[acp] <=> cis-Dec-3-enoyl-[acp] (R07639, EC 5.3.3.14). Catalysed by 3-hydroxyacyl-[acyl-carrier protein] dehydratase / trans-2-decenoyl-[acyl-carrier protein] isomerase: BKM19_012720.
  Long-chain fatty acid => Long-chain acyl-CoA. ATP + Long-chain fatty acid + CoA <=> AMP + Diphosphate + Long-chain acyl-CoA (R00390, EC 6.2.1.3). Catalysed by long-chain-fatty-acid---CoA ligase: BKM19_022715, BKM19_022725.

Other genes on the map
  acpP (BKM19_028935): acyl carrier protein [K02078]
  BKM19_003755: acyl carrier protein [K02078]
  BKM19_003760: acyl carrier protein [K02078]
  BKM19_010725: acyl carrier protein [K02078]
  BKM19_020470: hypothetical protein [K02078]

Compounds on the reference map, across all species
Acetyl-CoA; Malonyl-CoA; Palmitoyl-CoA; Acyl-[acyl-carrier protein]; Acyl-carrier protein; Hexadecanoic acid; Malonate; Long-chain fatty acid; 3-Oxoacyl-[acyl-carrier protein]; trans-2,3-Dehydroacyl-[acyl-carrier protein]; (9Z)-Octadecenoic acid; Oleoyl-[acyl-carrier protein]; Malonyl-[acyl-carrier protein]; (3R)-3-Hydroxyacyl-[acyl-carrier protein]; Octadecanoic acid; Decanoic acid; Dodecanoic acid; Long-chain acyl-CoA; Acetyl-[acyl-carrier protein]; Octadecanoyl-[acyl-carrier protein]; cis-Dec-3-enoyl-[acp]; But-2-enoyl-[acyl-carrier protein]; (3R)-3-Hydroxybutanoyl-[acyl-carrier protein]; (3R)-3-Hydroxydecanoyl-[acyl-carrier protein]; (3R)-3-Hydroxyoctanoyl-[acyl-carrier protein]; (3R)-3-Hydroxypalmitoyl-[acyl-carrier protein]; (3R)-3-Hydroxytetradecanoyl-[acyl-carrier protein]; Dodecanoyl-[acyl-carrier protein]; Acetoacetyl-[acp]; Butyryl-[acp]; 3-Oxohexanoyl-[acp]; (3R)-3-Hydroxyhexanoyl-[acyl-carrier protein]; trans-Hex-2-enoyl-[acp]; Hexanoyl-[acp]; 3-Oxooctanoyl-[acp]; trans-Oct-2-enoyl-[acp]; Octanoyl-[acp]; 3-Oxodecanoyl-[acp]; trans-Dec-2-enoyl-[acp]; Decanoyl-[acp]; 3-Oxododecanoyl-[acp]; (3R)-3-Hydroxydodecanoyl-[acyl-carrier protein]; trans-Dodec-2-enoyl-[acp]; 3-Oxotetradecanoyl-[acp]; trans-Tetradec-2-enoyl-[acp]; Tetradecanoyl-[acp]; 3-Oxohexadecanoyl-[acp]; trans-Hexadec-2-enoyl-[acp]; Hexadecanoyl-[acp]; Octanoic acid; Tetradecanoic acid; (9Z)-Hexadecenoic acid; 3-Oxostearoyl-[acp]; (3R)-3-Hydroxyoctadecanoyl-[acyl-carrier protein]; (2E)-Octadecenoyl-[acp]; Hexadecenoyl-[acyl-carrier protein]; Long-chain acyl-[acyl-carrier protein]; n-7 Unsaturated acyl-[acyl-carrier protein]

This pathway is Fatty acid biosynthesis - Pseudomonas amygdali.
KEGG pathway pamg00061
Class: Metabolism > Lipid metabolism

Modules complete in this genome
  beta-Oxidation, acyl-CoA synthesis (M00086)
  Fatty acid biosynthesis, initiation (M00082)
  Fatty acid biosynthesis, elongation (M00083)

Related pathways
  Citrate cycle (TCA cycle); Fatty acid degradation; beta-Alanine metabolism; Glycerolipid metabolism; Glycerophospholipid metabolism; Pyruvate metabolism; Lipoic acid metabolism
